One subsystem of EMBL GEMs Legionella anisa FDAARGOS 200, a genome-scale metabolic model of Legionella anisa FDAARGOS 200: 4 reactions and 1 gene.
The model file names no subsystems; reactions are grouped by the subsystem or pathway that their identifiers have in BiGG, VMH, KEGG or MetaCyc, so a group may be only a fragment of its pathway.

reaction | equation | compartment | EC | gene rule | PMID
Benzoylsuccinyl-CoA thiolase | CoA + 4 H+ + O-Succinylbenzoyl-CoA ⇌ Succinyl-CoA + Benzoyl-CoA | cytosol | - | - | -
Succinyl:benzoate CoA transferase | 4 H+ + Succinyl-CoA + Benzoate ⇌ Succinate + Benzoyl-CoA | cytosol | - | - | -
Benzaldehyde dehydrogenase | H2O + NAD+ + Benzaldehyde → 2 H+ + NADH + Benzoate | cytosol | 1.2.1.29 | DLD14_RS18140 [WP_019235227_1] | -
VNDH 2 | H2O + NAD+ + 4-Hydroxybenzaldehyde → 4-Hydroxybenzoate + 2 H+ + NADH | cytosol | 1.2.1.64 | DLD14_RS18140 [WP_019235227_1] | -

Subsystem: Aromatic Compound degradation